Glycolysis in Donghicola eburneus

Class: Carbohydrate degradation. Proteins placed by automatic annotation (unreviewed entries).

Sub-pathway: D-glyceraldehyde 3-phosphate and glycerone phosphate from D-glucose
Step 2 of 4: glucose-6-phosphate isomerase (EC 5.3.1.9). Genes: pgi (KARMA_1992, A0A1M4N3Z5)
  alpha-D-glucose 6-phosphate = beta-D-fructose 6-phosphate [RHEA:11816]
Step 4 of 4: fructose-bisphosphate aldolase (EC 4.1.2.13). Genes: cfxA (KARMA_3029, A0A1M4N206)
  beta-D-fructose 1,6-bisphosphate = D-glyceraldehyde 3-phosphate + dihydroxyacetone phosphate [RHEA:14729]

Sub-pathway: D-glyceraldehyde 3-phosphate from glycerone phosphate
Step 1 of 1: triose-phosphate isomerase (EC 5.3.1.1). Genes: tpiA2 (KARMA_1152, A0A1M4MYW3), tpiA (KARMA_2729, A0A1M4N5Z0)
  D-glyceraldehyde 3-phosphate = dihydroxyacetone phosphate [RHEA:18585]

Sub-pathway: pyruvate from D-glyceraldehyde 3-phosphate
Step 2 of 5: phosphoglycerate kinase (EC 2.7.2.3). Genes: pgk1 (KARMA_2135, A0A1M4N1L4), pgk3 (KARMA_3030, A0A1M4N1Q8)
  (2R)-3-phosphoglycerate + ATP = (2R)-3-phospho-glyceroyl phosphate + ADP [RHEA:14801]
Step 3 of 5: phosphoglycerate mutase (2,3-diphosphoglycerate-dependent) (EC 5.4.2.11); phosphoglycerate mutase (2,3-diphosphoglycerate-independent) (EC 5.4.2.12). Genes: gpmI (KARMA_3949, A0A1M4N6L5)
  (2R)-2-phosphoglycerate = (2R)-3-phosphoglycerate [RHEA:15901]
Step 4 of 5: phosphopyruvate hydratase (EC 4.2.1.11). Genes: eno (KARMA_2128, A0A1M4MZD5)
  (2R)-2-phosphoglycerate = phosphoenolpyruvate + H2O [RHEA:10164]
Step 5 of 5: pyruvate kinase (EC 2.7.1.40). Genes: pyk (KARMA_3244, A0A1M4N2C0)
  pyruvate + ATP = phosphoenolpyruvate + ADP + H(+) [RHEA:18157]

Not placed at a step:
Other members. Genes: fda (KARMA_1926, A0A1M4MYS9)
